Coenzyme A biosynthesis in Thermococcus celericrescens

Class: Cofactor biosynthesis. Proteins placed by automatic annotation (unreviewed entries).

Sub-pathway: CoA from (R)-pantothenate
Step 3 of 5: phosphopantothenoylcysteine decarboxylase (EC 4.1.1.36); phosphopantothenate--cysteine ligase (CTP) (EC 6.3.2.5). Genes: coaBC (APY94_00420, A0A100XZU9)
  N-[(R)-4-phosphopantothenoyl]-L-cysteine + H(+) = (R)-4'-phosphopantetheine + CO2 [RHEA:16793]
  (R)-4'-phosphopantothenate + L-cysteine + CTP = N-[(R)-4-phosphopantothenoyl]-L-cysteine + CMP + diphosphate + H(+) [RHEA:19397]
Step 4 of 5: pantetheine-phosphate adenylyltransferase (EC 2.7.7.3). Genes: coaD (APY94_07620, A0A117IT99)
  (R)-4'-phosphopantetheine + ATP + H(+) = 3'-dephospho-CoA + diphosphate [RHEA:19801]

Not placed at a step:
Member: 3-methyl-2-oxobutanoate hydroxymethyltransferase (EC 2.1.2.11). Genes: panB (APY94_03940, A0A100XYG1)
  (6R)-5,10-methylene-5,6,7,8-tetrahydrofolate + 3-methyl-2-oxobutanoate + H2O = 2-dehydropantoate + (6S)-5,6,7,8-tetrahydrofolate [RHEA:11824]
Member: aspartate 1-decarboxylase (EC 4.1.1.11). Genes: mfnA (APY94_04495, A0A100XYH6)
  L-aspartate + H(+) = beta-alanine + CO2 [RHEA:19497]
Member: 4-phosphopantoate--beta-alanine ligase (EC 6.3.2.36). Genes: APY94_03850 (A0A100XYU4)
  (R)-4-phosphopantoate + beta-alanine + ATP = (R)-4'-phosphopantothenate + AMP + diphosphate + H(+) [RHEA:27930]
Member: GTP-dependent dephospho-CoA kinase (EC 2.7.1.237). Genes: APY94_03545 (A0A117ITJ3)
  3'-dephospho-CoA + GTP = GDP + CoA + H(+) [RHEA:61156]
Member: 2-dehydropantoate 2-reductase (EC 1.1.1.169). Genes: APY94_12275 (A0A100XVW7)
  (R)-pantoate + NAD(+) = 2-dehydropantoate + NADH + H(+) [RHEA:61292]
  (R)-pantoate + NADP(+) = 2-dehydropantoate + NADPH + H(+) [RHEA:16233]
